Organism: Streptomonospora salina. Proteins placed by automatic annotation (unreviewed entries).

Sub-pathway: 2-hydroxy-3-oxobutyl phosphate from D-ribulose 5-phosphate
Step 1 of 1: 3,4-dihydroxy-2-butanone-4-phosphate synthase (EC 4.1.99.12); GTP cyclohydrolase II (EC 3.5.4.25). Genes: ribB (HNR25_000531, A0A841E8B0)
  D-ribulose 5-phosphate = (2S)-2-hydroxy-3-oxobutyl phosphate + formate + H(+) [RHEA:18457]
  GTP + 4 H2O = 2,5-diamino-6-hydroxy-4-(5-phosphoribosylamino)-pyrimidine + formate + 2 phosphate + 3 H(+) [RHEA:23704]

Sub-pathway: riboflavin from 2-hydroxy-3-oxobutyl phosphate and 5-amino-6-(D-ribitylamino)uracil
Step 1 of 2: 6,7-dimethyl-8-ribityllumazine synthase (EC 2.5.1.78). Genes: ribH (HNR25_000530, A0A841E642)
  (2S)-2-hydroxy-3-oxobutyl phosphate + 5-amino-6-(D-ribitylamino)uracil = 6,7-dimethyl-8-(1-D-ribityl)lumazine + phosphate + 2 H2O + H(+) [RHEA:26152]

Pathway: riboflavin biosynthesis (cofactor biosynthesis) in Streptomonospora salina.
